Purine and Pyrimidine Biosynthesis in Janibacter corallicola NBRC 107790
Subsystem of EMBL GEMs Janibacter corallicola NBRC 107790, a genome-scale metabolic model of Janibacter corallicola NBRC 107790. It holds 20 reactions and 24 genes.
The model file names no subsystems; reactions are grouped by the subsystem or pathway that their identifiers have in BiGG, VMH, KEGG or MetaCyc, so a group may be only a fragment of its pathway.

1. Adenylosuccinate synthase (ADSS), EC 6.3.4.4
   L-Aspartate + GTP + IMP -> N6-(1,2-Dicarboxyethyl)-AMP + GDP + 2 H+ + Phosphate  (cytosol)
   Genes: WP_068252223.1

2. Adenylsuccinate lyase (ADSL1r), EC 4.3.2.2
   N6-(1,2-Dicarboxyethyl)-AMP <-> AMP + Fumarate  (cytosol)
   Genes: WP_068255804.1

3. Adenylosuccinate lyase (ADSL2r), EC 4.3.2.2
   (S)-2-[5-Amino-1-(5-phospho-D-ribosyl)imidazole-4-carboxamido]succinate <-> 5-Amino-1-(5-Phospho-D-ribosyl)imidazole-4-carboxamide + Fumarate  (cytosol)
   Genes: WP_068255804.1

4. Phosphoribosylaminoimidazolecarboxamide formyltransferase (AICART), EC 2.1.2.3
   10-Formyltetrahydrofolate + 5-Amino-1-(5-Phospho-D-ribosyl)imidazole-4-carboxamide <-> 5-Formamido-1-(5-phospho-D-ribosyl)imidazole-4-carboxamide + 5,6,7,8-Tetrahydrofolate  (cytosol)
   Genes: WP_068253378.1

5. IMP cyclohydrolase (IMPC), EC 3.5.4.10
   H2O + IMP <-> 5-Formamido-1-(5-phospho-D-ribosyl)imidazole-4-carboxamide  (cytosol)
   Genes: WP_068253378.1

6. Phosphoribosylglycinamide formyltransferase (GARFT), EC 2.1.2.2
   10-Formyltetrahydrofolate + N1-(5-Phospho-D-ribosyl)glycinamide <-> N2-Formyl-N1-(5-phospho-D-ribosyl)glycinamide + H+ + 5,6,7,8-Tetrahydrofolate  (cytosol)
   Genes: WP_068253379.1

7. Phosphoribosylformylglycinamidine synthase (PRFGS), EC 6.3.5.3
   ATP + N2-Formyl-N1-(5-phospho-D-ribosyl)glycinamide + L-Glutamine + H2O -> ADP + 2-(Formamido)-N1-(5-phospho-D-ribosyl)acetamidine + L-Glutamate + H+ + Phosphate  (cytosol)
   Genes: WP_068252260.1 and WP_068252263.1

8. Phosphoribosylaminoimidazole synthase (PRAIS), EC 6.3.3.1
   ATP + 2-(Formamido)-N1-(5-phospho-D-ribosyl)acetamidine -> ADP + 5-amino-1-(5-phospho-D-ribosyl)imidazole + 2 H+ + Phosphate  (cytosol)
   Genes: WP_068255012.1

9. Aspartate carbamoyltransferase (ASPCT), EC 2.1.3.2
   L-Aspartate + Carbamoyl phosphate -> N-Carbamoyl-L-aspartate + H+ + Phosphate  (cytosol)
   Genes: WP_068256319.1

10. Dihydroorotase (DHORTS), EC 3.5.2.3
   (S)-Dihydroorotate + H2O <-> N-Carbamoyl-L-aspartate + H+  (cytosol)
   Genes: WP_068256323.1

11. CTP synthase (glutamine) (CTPS2), EC 6.3.4.2
   ATP + L-Glutamine + H2O + UTP -> ADP + CTP + L-Glutamate + 2 H+ + Phosphate  (cytosol)
   Genes: WP_068256451.1

12. Dihydroorotic acid (menaquinone-8) (DHORD5)
   (S)-Dihydroorotate + Menaquinone 8 -> Menaquinol 8 + Orotate  (cytosol)
   Genes: WP_068256332.1 and WP_068256350.1

13. Orotate phosphoribosyltransferase (ORPT), EC 2.4.2.10
   Orotidine 5'-phosphate + Diphosphate <-> Orotate + 5-Phospho-alpha-D-ribose 1-diphosphate  (cytosol)
   Genes: WP_068252754.1

14. Glutamine phosphoribosyldiphosphate amidotransferase (GLUPRT), EC 2.4.2.14
   L-Glutamine + H2O + 5-Phospho-alpha-D-ribose 1-diphosphate -> L-Glutamate + Diphosphate + 5-Phospho-beta-D-ribosylamine  (cytosol)
   Genes: WP_068257532.1 or WP_068257697.1

15. Phosphoribosylglycinamide synthase (PRAGSr), EC 6.3.4.13
   ATP + Glycine + 5-Phospho-beta-D-ribosylamine <-> ADP + N1-(5-Phospho-D-ribosyl)glycinamide + H+ + Phosphate  (cytosol)
   Genes: WP_068252229.1

16. IMP dehydrogenase (IMPD), EC 1.1.1.205
   H2O + IMP + NAD+ -> H+ + NADH + Xanthosine 5'-phosphate  (cytosol)
   Genes: WP_068253479.1 or WP_068255441.1 or (WP_068253479.1 and WP_068253491.1 and WP_068254962.1)

17. GMP synthase (GMPS), EC 6.3.5.2
   ATP + Ammonium + Xanthosine 5'-phosphate -> AMP + GMP + 2 H+ + Diphosphate  (cytosol)
   Genes: WP_084342621.1

18. GMP synthase (GMPS2), EC 6.3.5.2
   ATP + L-Glutamine + H2O + Xanthosine 5'-phosphate -> AMP + L-Glutamate + GMP + 2 H+ + Diphosphate  (cytosol)
   Genes: WP_068253539.1 or WP_084342621.1

19. Orotidine-5'-phosphate decarboxylase (OMPDC), EC 4.1.1.23
   H+ + Orotidine 5'-phosphate -> CO2 + UMP  (cytosol)
   Genes: WP_068256335.1

20. Phosphoribosylaminoimidazolesuccinocarboxamide synthase (PRASCSi), EC 6.3.2.6
   5-amino-1-(5-phospho-D-ribosyl)imidazole-4-carboxylate + L-Aspartate + ATP -> (S)-2-[5-Amino-1-(5-phospho-D-ribosyl)imidazole-4-carboxamido]succinate + ADP + H+ + Phosphate  (cytosol)
   Genes: WP_068252242.1